Glycolysis in Flavobacterium phragmitis

Class: Carbohydrate degradation. Proteins placed by automatic annotation (unreviewed entries).

Sub-pathway: D-glyceraldehyde 3-phosphate and glycerone phosphate from D-glucose
Step 2 of 4: glucose-6-phosphate isomerase (EC 5.3.1.9). Genes: pgi (SAMN05216297_10770, A0A1I1RTX4)
  alpha-D-glucose 6-phosphate = beta-D-fructose 6-phosphate [RHEA:11816]
Step 3 of 4: 6-phosphofructokinase (EC 2.7.1.11). Genes: pfkA (SAMN05216297_10562, A0A1I1Q3T2)
  beta-D-fructose 6-phosphate + ATP = beta-D-fructose 1,6-bisphosphate + ADP + H(+) [RHEA:16109]
Step 4 of 4: fructose-bisphosphate aldolase (EC 4.1.2.13). Genes: fda (SAMN05216297_101149, A0A1I1JWC7), SAMN05216297_106205 (A0A1I1R7T2)
  beta-D-fructose 1,6-bisphosphate = D-glyceraldehyde 3-phosphate + dihydroxyacetone phosphate [RHEA:14729]

Sub-pathway: D-glyceraldehyde 3-phosphate from glycerone phosphate
Step 1 of 1: triose-phosphate isomerase (EC 5.3.1.1). Genes: tpiA (SAMN05216297_112159, A0A1I1VMA1)
  D-glyceraldehyde 3-phosphate = dihydroxyacetone phosphate [RHEA:18585]

Sub-pathway: pyruvate from D-glyceraldehyde 3-phosphate
Step 2 of 5: phosphoglycerate kinase (EC 2.7.2.3). Genes: pgk (SAMN05216297_101174, A0A1I1JZ87)
  (2R)-3-phosphoglycerate + ATP = (2R)-3-phospho-glyceroyl phosphate + ADP [RHEA:14801]
Step 3 of 5: phosphoglycerate mutase (2,3-diphosphoglycerate-dependent) (EC 5.4.2.11); phosphoglycerate mutase (2,3-diphosphoglycerate-independent) (EC 5.4.2.12). Genes: gpmI (SAMN05216297_104125, A0A1I1PRS9)
  (2R)-2-phosphoglycerate = (2R)-3-phosphoglycerate [RHEA:15901]
Step 4 of 5: phosphopyruvate hydratase (EC 4.2.1.11). Genes: eno (SAMN05216297_111178, A0A1I1UZB6)
  (2R)-2-phosphoglycerate = phosphoenolpyruvate + H2O [RHEA:10164]
Step 5 of 5: pyruvate kinase (EC 2.7.1.40). Genes: SAMN05216297_101373 (A0A1I1KL80)
  pyruvate + ATP = phosphoenolpyruvate + ADP + H(+) [RHEA:18157]
